TRNA-queuosine biosynthesis in Fusobacterium animalis 11_3_2

Class: tRNA modification. Proteins placed by automatic annotation (unreviewed entries).

Member: tRNA-guanosine(34) preQ1 transglycosylase (EC 2.4.2.29). Genes: tgt (HMPREF0401_01336, F7L0G5)
  7-aminomethyl-7-carbaguanine + guanosine(34) in tRNA = 7-aminomethyl-7-carbaguanosine(34) in tRNA + guanine [RHEA:24104]
Member: S-adenosylmethionine:tRNA ribosyltransferase-isomerase (EC 2.4.99.17). Genes: queA (HMPREF0401_01004, F7KZN2)
  7-aminomethyl-7-carbaguanosine(34) in tRNA + S-adenosyl-L-methionine = epoxyqueuosine(34) in tRNA + adenine + L-methionine + 2 H(+) [RHEA:32155]
Member: epoxyqueuosine reductase (EC 1.17.99.6). Genes: queH (HMPREF0401_00078, F7KWV7)
  epoxyqueuosine(34) in tRNA + AH2 = queuosine(34) in tRNA + A + H2O [RHEA:32159]
